One subsystem of Vibrio_splendidus_S43_bc38_testmultiplegenomes (TheMEMOLab/SalmonMicrobialGenomeAtlas_SMGA), a genome-scale metabolic model of Vibrio splendidus: 20 reactions and 21 genes.

1. Deoxyribokinase, EC 2.7.1.15
   ATP + 2-deoxy-D-ribose => 2-deoxy-D-ribose 5-phosphate(2-) + ADP + H+  (cytosol)
   Genes: Vibrio_splendidus_S43_bc38__testmultiplegenomes.RAST.CDS.3657

2. 2-Deoxy-D-ribose-5-phosphate acetaldehyde-lyase
   2-deoxy-D-ribose 5-phosphate(2-) <=> Acetaldehyde + Glyceraldehyde 3-phosphate  (cytosol)
   Genes: Vibrio_splendidus_S43_bc38__testmultiplegenomes.RAST.CDS.588

3. 2-dehydro-3-deoxy-D-gluconate-6-phosphate
   2-Dehydro-3-deoxy-D-gluconate 6-phosphate <=> Glyceraldehyde 3-phosphate + Pyruvate  (cytosol)
   Genes: Vibrio_splendidus_S43_bc38__testmultiplegenomes.RAST.CDS.4439 or Vibrio_splendidus_S43_bc38__testmultiplegenomes.RAST.CDS.1329 or Vibrio_splendidus_S43_bc38__testmultiplegenomes.RAST.CDS.4425 or Vibrio_splendidus_S43_bc38__testmultiplegenomes.RAST.CDS.4371

4. Transaldolase, EC 2.2.1.2
   Glyceraldehyde 3-phosphate + Sedoheptulose 7-phosphate <=> D-Erythrose 4-phosphate + D-Fructose 6-phosphate  (cytosol)
   Genes: Vibrio_splendidus_S43_bc38__testmultiplegenomes.RAST.CDS.4866

5. Sedoheptulose 1,7-bisphosphate D-glyceraldehyde-3-phosphate-lyase, EC 4.1.2, 4.1.2.13
   Sedoheptulose 1,7-bisphosphate <=> Dihydroxyacetone phosphate + D-Erythrose 4-phosphate  (cytosol)
   Genes: Vibrio_splendidus_S43_bc38__testmultiplegenomes.RAST.CDS.434

6. Transketolase, EC 2.2.1.1
   D-Erythrose 4-phosphate + D-xylulose 5-phosphate(2-) <=> D-Fructose 6-phosphate + Glyceraldehyde 3-phosphate  (cytosol)
   Genes: Vibrio_splendidus_S43_bc38__testmultiplegenomes.RAST.CDS.4865 or Vibrio_splendidus_S43_bc38__testmultiplegenomes.RAST.CDS.431

7. Transketolase, EC 2.2.1.1
   alpha-D-Ribose 5-phosphate + D-xylulose 5-phosphate(2-) <=> Glyceraldehyde 3-phosphate + Sedoheptulose 7-phosphate  (cytosol)
   Genes: Vibrio_splendidus_S43_bc38__testmultiplegenomes.RAST.CDS.431 or Vibrio_splendidus_S43_bc38__testmultiplegenomes.RAST.CDS.4865

8. ATPSedoheptulose 7-phosphate 1-phosphotransferase, EC 2.7.1, 2.7.1.11
   ATP + Sedoheptulose 7-phosphate => ADP + H+ + Sedoheptulose 1,7-bisphosphate  (cytosol)
   Genes: Vibrio_splendidus_S43_bc38__testmultiplegenomes.RAST.CDS.189

9. 2-Deoxy-D-Ribose 1-Phosphate 1, 5-Phosphomutase Ec:5.4.2.7
   2-Deoxy-D-ribose 1-phosphate <=> 2-deoxy-D-ribose 5-phosphate(2-)  (cytosol)
   Genes: Vibrio_splendidus_S43_bc38__testmultiplegenomes.RAST.CDS.590

10. D-Glucono-1,5-lactone lactonohydrolase
   Gluconolactone + H2O <=> D-gluconate + H+  (cytosol)
   Genes: Vibrio_splendidus_S43_bc38__testmultiplegenomes.RAST.CDS.2274

11. gluconokinase, EC 2.7.1.12
   ATP + D-gluconate => 6-Phospho-D-gluconate + ADP + H+  (cytosol)
   Genes: Vibrio_splendidus_S43_bc38__testmultiplegenomes.RAST.CDS.3827

12. Phosphogluconate Dehydrogenase, EC 1.1.1.351, 1.1.1.44
   6-Phospho-D-gluconate + NADP+ => CO2 + NADPH + D-ribulose 5-phosphate(2-)  (cytosol)
   Genes: (Vibrio_splendidus_S43_bc38__testmultiplegenomes.RAST.CDS.1441 or Vibrio_splendidus_S43_bc38__testmultiplegenomes.RAST.CDS.3826) or (Vibrio_splendidus_S43_bc38__testmultiplegenomes.RAST.CDS.3826 or Vibrio_splendidus_S43_bc38__testmultiplegenomes.RAST.CDS.1441)

13. Ribulose 5-Phosphate 3-Epimerase, EC 5.1.3.1
   D-ribulose 5-phosphate(2-) <=> D-xylulose 5-phosphate(2-)  (cytosol)
   Genes: Vibrio_splendidus_S43_bc38__testmultiplegenomes.RAST.CDS.234

14. Ribose-5-Phosphate Isomerase, EC 5.3.1.6
   alpha-D-Ribose 5-phosphate <=> D-ribulose 5-phosphate(2-)  (cytosol)
   Genes: Vibrio_splendidus_S43_bc38__testmultiplegenomes.RAST.CDS.440

15. phosphogluconate dehydrogenase, NAD-dependent
   6-Phospho-D-gluconate + NAD+ => CO2 + NADH + D-ribulose 5-phosphate(2-)  (cytosol)
   Genes: Vibrio_splendidus_S43_bc38__testmultiplegenomes.RAST.CDS.3826 or Vibrio_splendidus_S43_bc38__testmultiplegenomes.RAST.CDS.1441

16. Glucose 6-Phosphate Dehydrogenase, EC 1.1.1.363, 1.1.1.49
   D-Glucose 6-phosphate + NADP+ <=> 6-phospho-D-glucono-1,5-lactone + H+ + NADPH  (cytosol)
   Genes: Vibrio_splendidus_S43_bc38__testmultiplegenomes.RAST.CDS.1439

17. 6-Phosphogluconolactonase, EC 3.1.1.31
   6-phospho-D-glucono-1,5-lactone + H2O => 6-Phospho-D-gluconate + H+  (cytosol)
   Genes: Vibrio_splendidus_S43_bc38__testmultiplegenomes.RAST.CDS.1440

18. Phosphopentomutase, EC 5.4.2, 5.4.2.2, 5.4.2.7
   alpha-D-Ribose 1-phosphate <=> alpha-D-Ribose 5-phosphate  (cytosol)
   Genes: Vibrio_splendidus_S43_bc38__testmultiplegenomes.RAST.CDS.590

19. Phosphoribosylpyrophosphate Synthetase, EC 2.7.6.1
   ATP + alpha-D-Ribose 5-phosphate <=> AMP + H+ + 5-Phospho-alpha-D-ribose 1-diphosphate  (cytosol)
   Genes: Vibrio_splendidus_S43_bc38__testmultiplegenomes.RAST.CDS.2526

20. Ribokinase, EC 2.7.1.15
   ATP + D-ribose => ADP + H+ + alpha-D-Ribose 5-phosphate  (cytosol)
   Genes: Vibrio_splendidus_S43_bc38__testmultiplegenomes.RAST.CDS.3657

Subsystem: Pentose phosphate pathway